phosphatidylglycerol biosynthesis I (plastidic)

Organism: Zea mays
Source: MaizeCyc Gramene table (computationally predicted pathway/genome database)

Identifier: PWY4FS-7
Pathway class: Phosphatidylglycerol Biosynthesis
Sub-pathways: CDP-diacylglycerol biosynthesis II
Evidence in the reference record: computational

Summary (from the reference record of this pathway):
This pathway occurs in the plastid. Plastid envelop and thylakoid membranes are predominated by glycolipids. Phosphatidylglycerol is the the only phospholipid found in chloroplast thylakoids, and is critical for the structural and functional integrity of the thylakoid membranes. In this pathway, phosphatidylglycerol is assembled de novo from the newly synthesized fatty acids (acyl-ACPs) within the plastid. It is also referred as the prokaryotic pathway. In Arabidopsis, this pathway accounts for about 85% of phosphatidylglycerol in the plastid.

Steps:
[CDP-diacylglycerol biosynthesis II]
1. glycerone phosphate + NAD(P)H + H+ => sn-glycerol 3-phosphate + NAD(P)+ (EC 1.1.1.94; GLYC3PDEHYDROGBIOSYN-RXN)
   no enzyme is linked to this step in the database
2. an acyl-[acyl-carrier protein] + sn-glycerol 3-phosphate => a 2-lysophosphatidate + a soluble [acyl-carrier protein] (EC 2.3.1.15; RXN-10462)
   enzyme: Glycerol-3-phosphate O-acyltransferase, encoded by GBWI-66004, GBWI-63516, GBWI-76781, GBWI-75737, GBWI-55930, GBWI-65561, GBWI-55617, GBWI-56613
3. a 2-lysophosphatidate + an acyl-[acyl-carrier protein] => a phosphatidate + a soluble [acyl-carrier protein] (EC 2.3.1.51; 1-ACYLGLYCEROL-3-P-ACYLTRANSFER-RXN)
   enzyme: 1-acylglycerol-3-phosphate O-acyltransferase, encoded by GBWI-80701, GBWI-60089, GBWI-53384, GBWI-55571, GBWI-68995, GBWI-50958, GBWI-88012, GBWI-65220, GBWI-76102, GBWI-50957, GBWI-81814, GBWI-67924, GBWI-61974, GBWI-81876, GBWI-63726, GBWI-65825, GBWI-57009, GBWI-73905
   enzyme: Glycerol-3-phosphate O-acyltransferase, encoded by GBWI-66004, GBWI-63516, GBWI-76781, GBWI-75737, GBWI-55930, GBWI-55617, GBWI-56613
   enzyme: 6-phosphofructokinase, encoded by GBWI-74808
4. CTP + a phosphatidate + H+ => a CDP-diacylglycerol + diphosphate (EC 2.7.7.41; CDPDIGLYSYN-RXN)
   enzyme: Phosphatidate cytidylyltransferase, encoded by GBWI-80263, GBWI-57639, GBWI-77420, GBWI-66220, GBWI-76223, GBWI-56877, GBWI-72911, GBWI-57429, GBWI-57397, GBWI-66112, GBWI-69223, GBWI-71664
5. a CDP-diacylglycerol + sn-glycerol 3-phosphate => CMP + a phosphatidylglycerophosphate + H+ (EC 2.7.8.5; PHOSPHAGLYPSYN-RXN)
   enzyme: CDP-diacylglycerol--glycerol-3-phosphate 3-phosphatidyltransferase, encoded by GBWI-53467, GBWI-86253, GBWI-76068, GBWI-79138, GBWI-83336, GBWI-86191
6. a phosphatidylglycerophosphate + H2O => a phosphatidylglycerol + phosphate (EC 3.1.3.27; PGPPHOSPHA-RXN)
   enzyme: phosphatidylglycerophosphatase, encoded by GBWI-86287, GBWI-65232

Genes (47): GBWI-66004, GBWI-63516, GBWI-76781, GBWI-75737, GBWI-55930, GBWI-65561, GBWI-55617, GBWI-56613, GBWI-80701, GBWI-60089, GBWI-53384, GBWI-74808, GBWI-55571, GBWI-68995, GBWI-50958, GBWI-88012, GBWI-65220, GBWI-76102, GBWI-50957, GBWI-81814, GBWI-67924, GBWI-61974, GBWI-81876, GBWI-63726, GBWI-65825, GBWI-57009, GBWI-73905, GBWI-80263, GBWI-57639, GBWI-77420, GBWI-66220, GBWI-76223, GBWI-56877, GBWI-72911, GBWI-57429, GBWI-57397, GBWI-66112, GBWI-69223, GBWI-71664, GBWI-53467, GBWI-86253, GBWI-76068, GBWI-79138, GBWI-83336, GBWI-86191, GBWI-86287, GBWI-65232
